AGORA2 Lachnospiraceae nov ERR2221344: Respiration
Organism: Lachnospiraceae nov ERR2221344
8 reactions and 11 genes.
Reactions are grouped by the subsystem they have in other AGORA2 strains.

reaction | equation | compartment | EC | gene rule | PMID
ATP synthase (four protons for one ATP) | ADP [cytoplasm] + 4 H+ [extracellular] + phosphate [cytoplasm] → ATP [cytoplasm] + H2O [cytoplasm] + 3 H+ [cytoplasm] | several | 3.6.3.14 | unknown gene and (ERR2221344.contigs.RAST.CDS.172 or ERR2221344.contigs.RAST.CDS.304) and unknown gene and ERR2221344.contigs.RAST.CDS.302 and unknown genes and ERR2221344.contigs.RAST.CDS.303 and ERR2221344.contigs.RAST.CDS.301 and ERR2221344.contigs.RAST.CDS.300 | -
cytochrome oxidase bd (ubiquinol-8: 2 protons) | 2 H+ [cytoplasm] + 0.5 O2 [cytoplasm] + Ubiquinol-8 [cytoplasm] → H2O [cytoplasm] + 2 H+ [extracellular] + Ubiquinone-8 [cytoplasm] | several | 1.10.3.14 | unknown genes and ERR2221344.contigs.RAST.CDS.3085 | -
NADH dehydrogenase (menaquinone-8 & 0 protons) | H+ + Menaquinone 8 + NADH → Menaquinol 8 + NAD+ | cytoplasm | 1.6.5.3 | ERR2221344.contigs.RAST.CDS.2251 | -
NADH dehydrogenase (ubiquinone-8 ) | H+ + NADH + Ubiquinone-8 → NAD+ + Ubiquinol-8 | cytoplasm | 1.6.5.3 | ERR2221344.contigs.RAST.CDS.2251 | -
NADH dehydrogenase (demethylmenaquinone-8 & 0 protons) | 2-Demethylmenaquinone 8 + H+ + NADH → 2-Demethylmenaquinol 8 + NAD+ | cytoplasm | 1.6.5.3 | ERR2221344.contigs.RAST.CDS.2251 | -
Nitrate reductase (Ubiquinol-8) | 2 H+ [cytoplasm] + Nitrate [cytoplasm] + Ubiquinol-8 [cytoplasm] → H2O [cytoplasm] + 2 H+ [extracellular] + Nitrite [cytoplasm] + Ubiquinone-8 [cytoplasm] | several | 1.7.99.4 | unknown genes and ERR2221344.contigs.RAST.CDS.453 | -
nitrite Reductase (NADH) | 5 H+ + 3 NADH + Nitrite → 2 H2O + 3 NAD+ + Ammonium | cytoplasm | 1.7.1.15 | ERR2221344.contigs.RAST.CDS.685 or ERR2221344.contigs.RAST.CDS.684 | -
Nitrite reductase (NADP) | 5 H+ + 3 NADPH + Nitrite → 2 H2O + 3 NADP+ + Ammonium | cytoplasm | 1.7.1.4 | ERR2221344.contigs.RAST.CDS.685 or ERR2221344.contigs.RAST.CDS.684 | -